L-valine biosynthesis in Terrilactibacillus tamarindi

Class: Amino-acid biosynthesis. Proteins placed by automatic annotation (unreviewed entries).

Sub-pathway: L-valine from pyruvate
Step 1 of 4: acetolactate synthase (EC 2.2.1.6). Genes: ilvB (GMB86_01855, A0A6N8CMD1), ilvN (GMB86_01850, A0A6N8CNH2), ilvN (GMB86_05100, A0A6N8CTR6)
  2 pyruvate + H(+) = (2S)-2-acetolactate + CO2 [RHEA:25249]
Step 2 of 4: ketol-acid reductoisomerase (NADP(+)) (EC 1.1.1.86); ketol-acid reductoisomerase [NAD(P)(+)] (EC 1.1.1.383). Genes: ilvC (GMB86_01845, A0A6N8CRZ9)
  (2R)-2,3-dihydroxy-3-methylbutanoate + NADP(+) = (2S)-2-acetolactate + NADPH + H(+) [RHEA:22068]
  (2R,3R)-2,3-dihydroxy-3-methylpentanoate + NADP(+) = (S)-2-ethyl-2-hydroxy-3-oxobutanoate + NADPH + H(+) [RHEA:13493]
Step 3 of 4: dihydroxy-acid dehydratase (EC 4.2.1.9). Genes: ilvD (GMB86_00125, A0A6N8CLK7)
  (2R)-2,3-dihydroxy-3-methylbutanoate = 3-methyl-2-oxobutanoate + H2O [RHEA:24809]
Step 3 of 4: dihydroxy-acid dehydratase (EC 4.2.1.9). Genes: ilvD (GMB86_01860, A0A6N8CLG5)
  (2R,3R)-2,3-dihydroxy-3-methylpentanoate = (S)-3-methyl-2-oxopentanoate + H2O [RHEA:27694]
  (2R)-2,3-dihydroxy-3-methylbutanoate = 3-methyl-2-oxobutanoate + H2O [RHEA:24809]
Step 4 of 4: branched-chain-amino-acid transaminase (EC 2.6.1.42). Genes: GMB86_02650 (A0A6N8CP77)
  L-leucine + 2-oxoglutarate = 4-methyl-2-oxopentanoate + L-glutamate [RHEA:18321]
  L-valine + 2-oxoglutarate = 3-methyl-2-oxobutanoate + L-glutamate [RHEA:24813]
  L-isoleucine + 2-oxoglutarate = (S)-3-methyl-2-oxopentanoate + L-glutamate [RHEA:24801]
